L-arginine biosynthesis in Bifidobacterium magnum

Class: Amino-acid biosynthesis. Proteins placed by automatic annotation (unreviewed entries).

Sub-pathway: N(2)-acetyl-L-ornithine from L-glutamate
Step 1 of 4: amino-acid N-acetyltransferase (EC 2.3.1.1); glutamate N-acetyltransferase (EC 2.3.1.35). Genes: argJ (BMAGN_0760, A0A087B961)
  L-glutamate + acetyl-CoA = N-acetyl-L-glutamate + CoA + H(+) [RHEA:24292]
  N(2)-acetyl-L-ornithine + L-glutamate = N-acetyl-L-glutamate + L-ornithine [RHEA:15349]
Step 2 of 4: acetylglutamate kinase (EC 2.7.2.8). Genes: argB (BMAGN_0761, A0A087B962)
  N-acetyl-L-glutamate + ATP = N-acetyl-L-glutamyl 5-phosphate + ADP [RHEA:14629]
Step 4 of 4: acetylornithine transaminase (EC 2.6.1.11). Genes: argD (BMAGN_0763, A0A087B963)
  N(2)-acetyl-L-ornithine + 2-oxoglutarate = N-acetyl-L-glutamate 5-semialdehyde + L-glutamate [RHEA:18049]

Sub-pathway: carbamoyl phosphate from bicarbonate
Step 1 of 1: carbamoyl-phosphate synthase (glutamine-hydrolyzing) (EC 6.3.5.5). Genes: carA (BMAGN_0650, A0A087BCM8)
  hydrogencarbonate + L-glutamine + 2 ATP + H2O = carbamoyl phosphate + L-glutamate + 2 ADP + phosphate + 2 H(+) [RHEA:18633]
  L-glutamine + H2O = L-glutamate + NH4(+) [RHEA:15889]
Step 1 of 1: carbamoyl-phosphate synthase (glutamine-hydrolyzing) (EC 6.3.5.5); carbamoyl-phosphate synthase (ammonia) (EC 6.3.4.16). Genes: carB (BMAGN_0652, A0A087BCM9)
  hydrogencarbonate + L-glutamine + 2 ATP + H2O = carbamoyl phosphate + L-glutamate + 2 ADP + phosphate + 2 H(+) [RHEA:18633]
  hydrogencarbonate + NH4(+) + 2 ATP = carbamoyl phosphate + 2 ADP + phosphate + 2 H(+) [RHEA:18029]

Sub-pathway: L-arginine from L-ornithine and carbamoyl phosphate
Step 2 of 3: argininosuccinate synthase (EC 6.3.4.5). Genes: argG (BMAGN_0766, A0A087B966)
  L-citrulline + L-aspartate + ATP = 2-(N(omega)-L-arginino)succinate + AMP + diphosphate + H(+) [RHEA:10932]
Step 3 of 3: argininosuccinate lyase (EC 4.3.2.1). Genes: argH (BMAGN_0767, A0A087B967)
  2-(N(omega)-L-arginino)succinate = fumarate + L-arginine [RHEA:24020]

Not placed at a step:
Other members. Genes: argR (BMAGN_0765, A0A087B965)
